Glutathione metabolism in Halomonas fontilapidosi

Class: Sulfur metabolism. Proteins placed by automatic annotation (unreviewed entries).

Member: glutathione gamma-glutamate hydrolase (EC 3.4.19.13); gamma-glutamyltransferase (EC 2.3.2.2). Genes: FHR95_001799 (A0A7W5DKI4)
  glutathione + H2O = L-cysteinylglycine + L-glutamate [RHEA:28807]
  an N-terminal (5-L-glutamyl)-[peptide] + an alpha-amino acid = 5-L-glutamyl amino acid + an N-terminal L-alpha-aminoacyl-[peptide] [RHEA:23904]
  an S-substituted glutathione + H2O = an S-substituted L-cysteinylglycine + L-glutamate [RHEA:59468]
